Cell adhesion molecules - Apteryx rowi (Okarito brown kiwi)
KEGG pathway arow04514
Organism: Apteryx rowi (Okarito brown kiwi) (Eukaryotes > Animals > Birds > Palaeognathae)
Genes are placed on KEGG's reference pathway by orthology. The organism may not use every step.
Class: Environmental Information Processing > Signaling molecules and interaction

Cell adhesion molecules (CAMs) are (glyco)proteins expressed on the cell surface and play a critical role in a wide array of biologic processes that include hemostasis, the immune response, inflammation, embryogenesis, and development of neuronal tissue. There are four main groups: the integrin family, the immunoglobulin superfamily, selectins, and cadherins. Membrane proteins that mediate immune cell–cell interactions fall into different categories, namely those involved in antigen recognition, costimulation and cellular adhesion. Furthermore cell-cell adhesions are important for brain morphology and highly coordinated brain functions such as memory and learning. During early development of the nervous system, neurons elongate their axons towards their targets and establish and maintain synapses through formation of cell-cell adhesions. Cell-cell adhesions also underpin axon-axon contacts and link neurons with supporting schwann cells and oligodendrocytes.

Interactions and regulation (reference wiring, genes placed by orthology)
  CD58 activates 112974444 [CD2].
  CLDN12 group (CLDN12, CLDN11, CLDN18, CLDN10, CLDN14, CLDN20, CLDN5, CLDN19, CLDN25, CLDN23, CLDN1, CLDN16, CLDN2, CLDN34, 112976399 [CLDN], 112964991 [CLDN], 112965019 [CLDN], 112965021 [CLDN], 112971853 [CLDN], 112971856 [CLDN], 112966881 [CLDN], 112972927 [CLDN], 112967587 [CLDN]) binds CLDN12 group.
  OCLN binds OCLN.
  F11R binds F11R and ITGB2.
  NECTIN3 binds NECTIN1.
  CD80 activates CD28, CTLA4/112962316 [CTLA4] and CD274.
  CD86 activates CD28 and CTLA4/112962316 [CTLA4].
  112970737 [ICOSLG] activates ICOS, CD28 and CTLA4/112962316 [CTLA4].
  VSIR activates IGSF11/112974582 [IGSF11].
  CD274 activates CD80.
  112962885 [MHC1] group (112962885 [MHC1], 112966136 [MHC1], 112962344 [MHC1], 112963225 [MHC1], 112963733 [MHC1], 112963734 [MHC1]) activates CD8A/CD8B.
  F11R binds JAM2 and JAM3.
  JAM3 binds JAM2 and JAM3.
  JAM2 binds JAM2 and JAM3.
  112968932 [ESAM] binds 112968932 [ESAM].
  CDH5 binds CDH5.
  JAM3 binds ITGB2.
  CDH2 activates CDH2.
  NCAM1/NCAM2 binds NCAM1/NCAM2.
  CADM1 binds CADM1.
  NEGR1 binds NEGR1.
  NFASC binds the complex of CNTNAP1 + CNTN1.
  CNTN2 binds the complex of CNTNAP2 + CNTN2.
  NECTIN1 activates NECTIN1.
  CDH1 activates CDH1.
  112963740 [MHC2] group (112963740 [MHC2], 112963806 [MHC2], 112963807 [MHC2], 112965201 [MHC2], 112966631 [MHC2], 112966632 [MHC2], 112961735 [MHC2], 112961741 [MHC2], 112961742 [MHC2], 112962247 [MHC2], 112962249 [MHC2]) activates CD4.
  CD274 activates PDCD1.
  CD40 binds CD40LG.
  112971693 [NECTIN2] activates CD226.
  PECAM1 binds PECAM1.
  CD99L2/CD99/112968853 [CD99] binds CD99L2/CD99/112968853 [CD99].
  The complex of ITGA9 + ITGB1 activates VCAM1.
  VCAM1 binds ITGA4.
  JAM2 binds the complex of ITGB1 + ITGA4.
  The complex of ITGB1 + ITGA4 activates VCAM1.
  LRRC4C activates NTNG1.
  LRRC4 activates NTNG2.
  LRRC4B activates PTPRF.
  MPZ binds MPZ.
  CDH1 binds CDH1.
  CDH2 binds CDH2.
  112974528 [PDCD1LG2] activates PDCD1.
  ALCAM binds CD6.
  CD40LG activates CD40.
  CD28 activates CD80.
  CD58 binds 112974444 [CD2].
  JAM3 binds ITGB2.
  112977169 [SELP] binds SELPLG.
  SELPLG activates 112977169 [SELP] and SELE.
  SELE binds GLG1.
  MADCAM1 binds ITGA4.
  NRXN1 activates NLGN1/NLGN3/NLGN4X.
  PTPRS binds SLITRK1 group (SLITRK1, SLITRK2, SLITRK4, SLITRK5, SLITRK6).
  PTPRD binds SLITRK3.
  112971693 [NECTIN2] binds NECTIN3.
  ITGB2 activates CD226.
  PECAM1 activates PECAM1.
  CNTN1 activates NRCAM.
  NCAM1/NCAM2 activates NCAM1/NCAM2.
  CADM3 binds CADM3.
  112977053 [PTPRM] binds 112977053 [PTPRM].
  NFASC binds the complex of CNTNAP1 + CNTN1.
  CNTN2 binds CNTN2.
  CNTN2 binds the complex of CNTNAP2 + CNTN2.
  CDH4 activates CDH4.

Genes
  CD58 (112965928): LOW QUALITY PROTEIN: lymphocyte function-associated antigen 3 [K06492]
  112974444: T-cell surface antigen CD2-like [K06449]
  VSIR (112968620): V-type immunoglobulin domain-containing suppressor of T-cell activation isoform X1 [K23268]
  IGSF11 (112977514): immunoglobulin superfamily member 11 isoform X1 [K06791]
  112974582: immunoglobulin superfamily member 11-like [K06791]
  CD80 (112974464): T-lymphocyte activation antigen CD80 [K05412]
  CD274 (112974529): programmed cell death 1 ligand 1 isoform X1 [K06745]
  CD28 (112977199): T-cell-specific surface glycoprotein CD28 [K06470]
  CD86 (112963962): T-lymphocyte activation antigen CD86 [K05413]
  CTLA4 (112976834): cytotoxic T-lymphocyte protein 4 [K06538]
  112962316: T-cell-specific surface glycoprotein CD28-like [K06538]
  112970737: ICOS ligand-like [K06710]
  ICOS (112977233): LOW QUALITY PROTEIN: inducible T-cell costimulator [K06713]
  112963740: HLA class II histocompatibility antigen, DR alpha chain-like isoform X1 [K06752]
  112963806: class II histocompatibility antigen, B-L beta chain-like [K06752]
  112963807: HLA class II histocompatibility antigen, DQ alpha 1 chain-like [K06752]
  112965201: rano class II histocompatibility antigen, A beta chain-like [K06752]
  112966631: LOW QUALITY PROTEIN: HLA class II histocompatibility antigen, DR alpha chain-like [K06752]
  112966632: LOW QUALITY PROTEIN: class II histocompatibility antigen, B-L beta chain-like [K06752]
  112961735: class II histocompatibility antigen, B-L beta chain-like [K06752]
  112961741: class II histocompatibility antigen, B-L beta chain-like isoform X1 [K06752]
  112961742: class II histocompatibility antigen, M beta 1 chain-like [K06752]
  112962247: HLA class II histocompatibility antigen, DR alpha chain-like [K06752]
  112962249: DLA class II histocompatibility antigen, DR-1 beta chain-like [K06752]
  CD4 (112963141): T-cell surface glycoprotein CD4 [K06454]
  112962885: LOW QUALITY PROTEIN: class I histocompatibility antigen, F10 alpha chain-like [K06751]
  112966136: class I histocompatibility antigen, F10 alpha chain-like [K06751]
  112962344: class I histocompatibility antigen, F10 alpha chain-like [K06751]
  112963225: class I histocompatibility antigen, F10 alpha chain-like [K06751]
  112963733: class I histocompatibility antigen, F10 alpha chain-like [K06751]
  112963734: class I histocompatibility antigen, F10 alpha chain-like [K06751]
  CD8A (112965541): T-cell surface glycoprotein CD8 alpha chain isoform X1 [K06458]
  CD8B (112965542): T-cell surface glycoprotein CD8 beta chain [K06459]
  112974528: programmed cell death 1 ligand 2-like [K06708]
  CD276 (112967273): CD276 antigen [K06746]
  VTCN1 (112965933): LOW QUALITY PROTEIN: V-set domain-containing T-cell activation inhibitor 1 [K06747]
  112970739: V-set domain containing T-cell activation inhibitor 1-like isoform X1 [K06747]
  PDCD1 (112968524): programmed cell death protein 1 isoform X1 [K06744]
  CD40 (112976008): tumor necrosis factor receptor superfamily member 5 [K03160]
  CD40LG (112974116): CD40 ligand [K03161]
  ALCAM (112965110): CD166 antigen isoform X1 [K06547]
  CD6 (112960814): T-cell differentiation antigen CD6 [K06456]
  CD226 (112972598): CD226 antigen [K06567]
  112971693: poliovirus receptor homolog [K06531]
  ITGB2 (112975117): integrin beta-2 isoform X1 [K06464]
  PTPRC (112976515): receptor-type tyrosine-protein phosphatase C isoform X1 [K06478; EC 3.1.3.48]
  SIGLEC1 (112968383): sialoadhesin [K06548]
  NECTIN3 (112962339): nectin-3 isoform X1 [K06592]
  CLDN12 (112970236): claudin-12 isoform X1 [K06087]
  CLDN11 (112963926): claudin-11 [K06087]
  CLDN18 (112969910): claudin-18 [K06087]
  112976399: claudin-22-like [K06087]
  112964991: LOW QUALITY PROTEIN: claudin-4-like [K06087]
  112965019: claudin-3-like [K06087]
  112965021: claudin-4-like [K06087]
  CLDN10 (112965266): claudin-10 isoform X1 [K06087]
  112971853: claudin-8-like [K06087]
  112971856: claudin-8-like [K06087]
  CLDN14 (112971859): claudin-14 [K06087]
  CLDN20 (112972564): claudin-20 [K06087]
  CLDN5 (112978416): claudin-5 [K06087]
  CLDN19 (112966869): claudin-19 [K06087]
  112966881: claudin-16-like [K06087]
  112972927: claudin-19-like [K06087]
  112967587: claudin-7-like [K06087]
  CLDN25 (112962066): putative claudin-25 [K06087]
  CLDN23 (112973804): claudin-23 [K06087]
  CLDN1 (112968579): claudin-1 [K06087]
  CLDN16 (112968588): claudin-16 [K06087]
  CLDN2 (112974719): claudin-2 [K06087]
  CLDN34 (112974952): claudin-34 [K06087]
  OCLN (112965663): LOW QUALITY PROTEIN: occludin [K06088]
  F11R (112962169): junctional adhesion molecule A isoform X1 [K06089]
  JAM2 (112977182): junctional adhesion molecule B [K06735]
  JAM3 (112968941): junctional adhesion molecule C [K06785]
  112968932: endothelial cell-selective adhesion molecule-like [K06787]
  CDH5 (112962226): cadherin-5 [K06533]
  PECAM1 (112966939): platelet endothelial cell adhesion molecule isoform X1 [K06471]
  CD99L2 (112972949): CD99 antigen-like protein 2 [K06520]
  CD99 (112968852): CD99 antigen isoform X1 [K06520]
  112968853: CD99 antigen-like isoform X1 [K06520]
  SELPLG (112963392): P-selectin glycoprotein ligand 1 [K06544]
  112977169: P-selectin-like isoform X1 [K06496]
  ITGA4 (112977985): integrin alpha-4 [K06483]
  ITGB1 (112963211): integrin beta-1 isoform X1 [K05719]
  ITGA9 (112967139): integrin alpha-9 [K06585]
  VCAM1 (112966840): vascular cell adhesion protein 1 [K06527]
  MADCAM1 (112973870): mucosal addressin cell adhesion molecule 1 [K06779]
  CD34 (112971644): hematopoietic progenitor cell antigen CD34 [K06474]
  GLG1 (112976873): Golgi apparatus protein 1 [K06816]
  SELE (112975060): E-selectin [K06494]
  NECTIN1 (112969573): nectin-1 [K06081]
  CDH2 (112962736): cadherin-2 [K06736]
  NCAM1 (112967486): neural cell adhesion molecule 1 [K06491]
  NCAM2 (112974726): neural cell adhesion molecule 2 [K06491]
  CADM1 (112962084): LOW QUALITY PROTEIN: cell adhesion molecule 1 [K06781]
  NEGR1 (112970288): neuronal growth regulator 1 isoform X1 [K06775]
  NTNG1 (112976524): netrin-G1 [K07522]
  LRRC4C (112960916): leucine-rich repeat-containing protein 4C [K07523]
  NTNG2 (112964359): netrin-G2 isoform X1 [K16359]
  LRRC4 (112968669): leucine-rich repeat-containing protein 4 [K16351]
  PTPRF (112976062): receptor-type tyrosine-protein phosphatase F [K05695; EC 3.1.3.48]
  LRRC4B (112967390): leucine-rich repeat-containing protein 4B [K16360]
  SDC1 (112963623): syndecan-1 [K06257]
  SDC2 (112963250): syndecan-2 [K16336]
  SDC3 (112971151): LOW QUALITY PROTEIN: syndecan-3 [K16337]
  SDC4 (112971418): syndecan-4 isoform X1 [K16338]
  ITGAV (112960635): integrin alpha-V isoform X1 [K06487]
  ITGB8 (112971815): integrin beta-8 [K06591]
  ITGA8 (112967005): integrin alpha-8 [K06584]
  NRXN1 (112974925): neurexin-1 isoform X1 [K07377]
  NLGN1 (112963785): neuroligin-1 isoform X1 [K07378]
  NLGN3 (112966269): neuroligin-3 isoform X1 [K07378]
  NLGN4X (112967785): neuroligin-4, X-linked isoform X1 [K07378]
  PTPRS (112966755): receptor-type tyrosine-protein phosphatase S [K06778; EC 3.1.3.48]
  SLITRK1 (112965024): SLIT and NTRK-like protein 1 [K25832]
  SLITRK2 (112972801): SLIT and NTRK-like protein 2 [K25833]
  SLITRK4 (112972179): SLIT and NTRK-like protein 4 [K25835]
  SLITRK5 (112976480): SLIT and NTRK-like protein 5 [K25836]
  SLITRK6 (112969721): SLIT and NTRK-like protein 6 [K25837]
  PTPRD (112974523): receptor-type tyrosine-protein phosphatase delta [K06777; EC 3.1.3.48]
  SLITRK3 (112963590): SLIT and NTRK-like protein 3 [K25834]
  CADM3 (112972493): cell adhesion molecule 3 isoform X1 [K06780]
  NRCAM (112964643): neuronal cell adhesion molecule [K06756]
  CNTN1 (112964640): contactin-1 [K06759]
  112977053: receptor-type tyrosine-protein phosphatase mu-like [K05693; EC 3.1.3.48]
  CNTN2 (112971583): contactin-2 [K06760]
  NFASC (112971582): neurofascin isoform X1 [K06757]
  CNTNAP1 (112968698): LOW QUALITY PROTEIN: contactin-associated protein 1 [K07379]
  CNTNAP2 (112970376): contactin-associated protein-like 2 [K07380]
  MPZ (112972490): myelin protein P0 [K06770]
  CDH1 (112975127): cadherin-1 [K05689]
  ITGA6 (112963910): integrin alpha-6 isoform X1 [K06485]
  CDH4 (112976751): cadherin-4 [K06797]
  NEO1 (112967268): neogenin [K06766]
